Nutrient uptake > phosphorus assimilation
Petunia axillaris, MapMan bin assignment (PLAZA 5.0)

Identifier: 25.3
Parent bin: Nutrient uptake
Child terms with annotated genes: Nutrient uptake > phosphorus assimilation > phosphate signalling (14); Nutrient uptake > phosphorus assimilation > phosphate uptake (21); Nutrient uptake > phosphorus assimilation > phosphate homeostasis (4)

Nutrient uptake > phosphorus assimilation > phosphate signalling (14):
Peaxi162Scf00047g00522, Peaxi162Scf00062g00136, Peaxi162Scf00073g01422, Peaxi162Scf00156g00915, Peaxi162Scf00166g01051, Peaxi162Scf00373g00096, Peaxi162Scf00415g00079, Peaxi162Scf00599g00052, Peaxi162Scf00629g00116, Peaxi162Scf00652g00422, Peaxi162Scf00803g00014, Peaxi162Scf00944g00034, Peaxi162Scf01269g00014, Peaxi162Scf01296g00019

Nutrient uptake > phosphorus assimilation > phosphate uptake (21):
Peaxi162Scf00006g00443, Peaxi162Scf00006g00445, Peaxi162Scf00006g00446, Peaxi162Scf00018g00203, Peaxi162Scf00166g01045, Peaxi162Scf00198g00043, Peaxi162Scf00222g00337, Peaxi162Scf00276g00615, Peaxi162Scf00321g00008, Peaxi162Scf00409g00416, Peaxi162Scf00409g00422, Peaxi162Scf00523g00634, Peaxi162Scf00602g00111, Peaxi162Scf00618g00532, Peaxi162Scf00680g00638, Peaxi162Scf00718g00031, Peaxi162Scf00776g00324, Peaxi162Scf00829g00031, Peaxi162Scf00829g00053, Peaxi162Scf00829g00066, Peaxi162Scf00855g00210

Nutrient uptake > phosphorus assimilation > phosphate homeostasis (4):
Peaxi162Scf00001g00481 Peaxi162Scf00210g00018 Peaxi162Scf00362g00057 Peaxi162Scf00661g00035
